A KEGG organism pathway
Organism: Metapseudomonas otitidis (Prokaryotes > Bacteria > other Gammaproteobacteria > Metapseudomonas)
Projected from a reference pathway through KEGG orthologs, so not all of it need apply to this organism.

Reactions:
- 4-Methylcatechol => 3-Methyl-cis,cis-hexadienedioate. 4-Methylcatechol + Oxygen <=> 3-Methyl-cis,cis-hexadienedioate (R05299, EC 1.13.11.1). Catalysed by catechol 1,2-dioxygenase: catA (PtoMrB4_26570).
- 3-Methyl-cis,cis-hexadienedioate => 4-Methylmuconolactone. 4-Methylmuconolactone <=> 3-Methyl-cis,cis-hexadienedioate (R05300, EC 5.5.1.1). Catalysed by muconate cycloisomerase: catB (PtoMrB4_26550).
- 3-Methyl-cis,cis-hexadienedioate <=> 3-Methylmuconolactone (R09229, EC 5.5.1.1). Catalysed by muconate cycloisomerase: catB.

This pathway is Toluene degradation - Metapseudomonas otitidis.
KEGG pathway poj00623
Class: Metabolism > Xenobiotics biodegradation and metabolism
